Lipid IV(A) biosynthesis in Rhodovulum kholense

Class: Glycolipid biosynthesis. Proteins placed by automatic annotation (unreviewed entries).

Sub-pathway: lipid IV(A) from (3R)-3-hydroxytetradecanoyl-[acyl-carrier-protein] and UDP-N-acetyl-alpha-D-glucosamine
Step 1 of 6: acyl-[acyl-carrier-protein]--UDP-N-acetylglucosamine O-acyltransferase (EC 2.3.1.129). Genes: lpxA (C8N38_101197, A0A8E2VPU5)
  a (3R)-hydroxyacyl-[ACP] + UDP-N-acetyl-alpha-D-glucosamine = a UDP-3-O-[(3R)-3-hydroxyacyl]-N-acetyl-alpha-D-glucosamine + holo-[ACP] [RHEA:67812]
Step 2 of 6: UDP-3-O-acyl-N-acetylglucosamine deacetylase (EC 3.5.1.108). Genes: lpxC (C8N38_110158, A0A8E3APX2)
  a UDP-3-O-[(3R)-3-hydroxyacyl]-N-acetyl-alpha-D-glucosamine + H2O = a UDP-3-O-[(3R)-3-hydroxyacyl]-alpha-D-glucosamine + acetate [RHEA:67816]
Step 6 of 6: tetraacyldisaccharide 4'-kinase (EC 2.7.1.130). Genes: lpxK (C8N38_12120, A0A8E2VI56)
  a lipid A disaccharide + ATP = a lipid IVA + ADP + H(+) [RHEA:67840]
